Pavir.5KG732900 targets
Panicum virgatum, PlantRegMap

Genes with the motif in their promoter (527):
Pavir.9NG286700, Pavir.6KG407200, Pavir.5KG765900, Pavir.8NG231400, Pavir.7KG174500, Pavir.5NG302300, Pavir.J550000, Pavir.2KG343100, Pavir.5KG199100, Pavir.8KG164500, Pavir.7NG188000, Pavir.2NG101100, Pavir.6KG389500, Pavir.9NG061400, Pavir.9NG043300, Pavir.8NG317900, Pavir.9NG576700, Pavir.5KG753200, Pavir.2KG486400, Pavir.9KG372000, Pavir.5KG423700, Pavir.9NG795300, Pavir.1NG371400, Pavir.9NG482600, Pavir.8NG214000,
Pavir.2NG442300, Pavir.7NG285500, Pavir.4NG247400, Pavir.1KG165700, Pavir.3KG321900, Pavir.5KG404400, Pavir.J151800, Pavir.6KG085400, Pavir.1KG511600, Pavir.5NG090500, Pavir.2KG497600, Pavir.7KG430600, Pavir.J033100, Pavir.5NG042600, Pavir.5NG506600, Pavir.5NG183900, Pavir.7NG315200, Pavir.3NG180200, Pavir.9KG438300, Pavir.9NG475800, Pavir.7KG387700, Pavir.8KG155500, Pavir.2NG073900, Pavir.3NG275500, Pavir.6NG326400,
Pavir.J207700, Pavir.3KG496800, Pavir.1NG218000, Pavir.7NG279900, Pavir.5KG753700, Pavir.9KG389300, Pavir.9NG210400, Pavir.4NG046000, Pavir.1KG453400, Pavir.3KG109200, Pavir.9NG371700, Pavir.8KG049600, Pavir.J045000, Pavir.6NG242200, Pavir.7KG353300, Pavir.8NG325000, Pavir.7KG427000, Pavir.5KG147900, Pavir.4KG219500, Pavir.7KG127300, Pavir.1KG099900, Pavir.3KG359200, Pavir.J736800, Pavir.J238700, Pavir.2KG351100,
Pavir.5KG392500, Pavir.6NG035400, Pavir.1KG113500, Pavir.J703600, Pavir.8KG078900, Pavir.1KG090100, Pavir.2KG149300, Pavir.1KG361600, Pavir.2NG608200, Pavir.2KG164600, Pavir.9NG302600, Pavir.6KG151200, Pavir.9KG343500, Pavir.2KG192400, Pavir.9NG516000, Pavir.5KG540000, Pavir.J001000, Pavir.1KG184400, Pavir.5KG320900, Pavir.2NG024000, Pavir.4KG303800, Pavir.6NG365100, Pavir.2NG362600, Pavir.2KG347100, Pavir.7NG287700,
Pavir.3KG080500, Pavir.9KG182400, Pavir.7NG112300, Pavir.2KG510700, Pavir.8NG131200, Pavir.1NG490000, Pavir.2NG295500, Pavir.9KG000700, Pavir.1NG039900, Pavir.5NG233800, Pavir.8KG263400, Pavir.1KG365400, Pavir.J011800, Pavir.5NG277000, Pavir.1KG189400, Pavir.9KG516400, Pavir.3KG451700, Pavir.1KG488700, Pavir.2NG478700, Pavir.3KG117600, Pavir.2KG280600, Pavir.3KG366200, Pavir.5KG630700, Pavir.5KG451100, Pavir.9KG482500,
Pavir.3NG010100, Pavir.9KG584100, Pavir.4KG023800, Pavir.9KG444300, Pavir.5KG630500, Pavir.3KG202400, Pavir.2NG044900, Pavir.1KG455000, Pavir.6KG131500, Pavir.7KG276300, Pavir.3NG097600, Pavir.4KG410500, Pavir.8NG080000, Pavir.6NG191700, Pavir.9NG129100, Pavir.5KG042600, Pavir.6NG210700, Pavir.3KG085100, Pavir.8KG193900, Pavir.1KG298300, Pavir.9NG647000, Pavir.7KG222400, Pavir.2KG331300, Pavir.9NG399000, Pavir.9NG519700,
Pavir.2NG044200, Pavir.8NG226100, Pavir.5KG390400, Pavir.7NG044100, Pavir.8KG248000, Pavir.1NG203500, Pavir.9KG460700, Pavir.7KG092600, Pavir.9NG632200, Pavir.5KG763000, Pavir.7NG430000, Pavir.8KG322300, Pavir.7NG173800, Pavir.2NG365600, Pavir.1KG282600, Pavir.7KG393700, Pavir.5KG065100, Pavir.4KG331700, Pavir.8KG033800, Pavir.9NG503400, Pavir.6NG279200, Pavir.5KG610300, Pavir.J033000, Pavir.8NG190700, Pavir.9NG791200,
Pavir.7KG299200, Pavir.5NG568700, Pavir.5NG221200, Pavir.3KG264400, Pavir.J207600, Pavir.4KG234300, Pavir.5KG780100, Pavir.2KG119800, Pavir.5NG493500, Pavir.8NG148900, Pavir.9KG035500, Pavir.8NG054200, Pavir.1NG332200, Pavir.9NG093700, Pavir.9NG424300, Pavir.9KG433300, Pavir.3KG537800, Pavir.1NG203600, Pavir.5KG158100, Pavir.1NG366000, Pavir.5NG545000, Pavir.9KG197500, Pavir.7KG019400, Pavir.2KG558900, Pavir.7NG212400,
Pavir.3NG295000, Pavir.3KG087200, Pavir.1KG368400, Pavir.5NG278500, Pavir.8NG190800, Pavir.9KG598000, Pavir.7NG352900, Pavir.5KG564300, Pavir.2KG196600, Pavir.8KG301600, Pavir.J488500, Pavir.6KG273400, Pavir.7KG114000, Pavir.5KG353300, Pavir.2NG525100, Pavir.7NG145800, Pavir.1NG041800, Pavir.8NG057400, Pavir.6KG105600, Pavir.1NG410000, Pavir.J242900, Pavir.8NG277700, Pavir.5KG479300, Pavir.J166000, Pavir.3KG241400,
Pavir.6NG091800, Pavir.7NG290300, Pavir.2KG063300, Pavir.9NG343600, Pavir.4NG094800, Pavir.7KG180300, Pavir.9NG152100, Pavir.8KG158700, Pavir.3NG087100, Pavir.4NG022700, Pavir.2NG201800, Pavir.4NG253500, Pavir.4KG111200, Pavir.1NG501100, Pavir.2KG385300, Pavir.2KG335500, Pavir.6KG361400, Pavir.5KG291000, Pavir.9KG138200, Pavir.8KG164600, Pavir.3NG052700, Pavir.2NG286600, Pavir.5NG290700, Pavir.7NG234000, Pavir.5NG559300,
Pavir.9NG247300, Pavir.5NG557000, Pavir.5KG049300, Pavir.8KG162900, Pavir.2KG067000, Pavir.7NG071900, Pavir.1KG250700, Pavir.4KG352600, Pavir.2KG047600, Pavir.9NG748400, Pavir.8NG118500, Pavir.9NG559800, Pavir.1NG379600, Pavir.2NG374200, Pavir.5NG527400, Pavir.J454200, Pavir.7NG233100, Pavir.9NG574100, Pavir.4NG156900, Pavir.8KG254600, Pavir.7NG228800, Pavir.5NG213800, Pavir.9NG394700, Pavir.4KG200000, Pavir.4KG022600,
Pavir.2KG163500, Pavir.6NG021500, Pavir.1NG364500, Pavir.3KG471800, Pavir.4KG215700, Pavir.3KG074300, Pavir.9KG414500, Pavir.3NG045400, Pavir.1NG557700, Pavir.2KG040400, Pavir.6NG283200, Pavir.8NG087700, Pavir.1NG276300, Pavir.1KG484600, Pavir.8KG344200, Pavir.8NG196400, Pavir.5KG183900, Pavir.5NG106400, Pavir.8NG165000, Pavir.7KG132900, Pavir.5KG779000, Pavir.2KG117100, Pavir.4NG019100, Pavir.2NG595200, Pavir.5KG562500,
Pavir.1KG388300, Pavir.2KG014500, Pavir.2KG099700, Pavir.2NG467900, Pavir.5NG044200, Pavir.1KG479600, Pavir.7NG177400, Pavir.7NG071500, Pavir.4NG244400, Pavir.9NG116400, Pavir.J625300, Pavir.9NG018200, Pavir.5KG382800, Pavir.2NG202200, Pavir.3NG174000, Pavir.3KG347900, Pavir.6KG288000, Pavir.8KG093700, Pavir.9KG652000, Pavir.1KG409700, Pavir.1NG280100, Pavir.4NG123800, Pavir.6NG125900, Pavir.2KG438800, Pavir.5KG035600,
Pavir.7KG063300, Pavir.7KG321900, Pavir.5NG160500, Pavir.3NG308000, Pavir.9NG798900, Pavir.2NG536100, Pavir.4KG150200, Pavir.3KG458400, Pavir.9KG129300, Pavir.5KG597200, Pavir.8NG136900, Pavir.2KG436200, Pavir.3KG240100, Pavir.9NG426600, Pavir.7KG299300, Pavir.5NG554500, Pavir.4KG083000, Pavir.8NG052100, Pavir.2KG563500, Pavir.J268400, Pavir.1KG311500, Pavir.3KG553200, Pavir.2NG312100, Pavir.4NG025900, Pavir.1NG414300,
Pavir.5KG104900, Pavir.1NG368800, Pavir.5KG683000, Pavir.J016000, Pavir.7KG426600, Pavir.2KG510400, Pavir.9NG742600, Pavir.6KG324300, Pavir.5KG591400, Pavir.8KG190000, Pavir.3KG291500, Pavir.6KG377500, Pavir.3NG052800, Pavir.J449900, Pavir.J370300, Pavir.1NG473000, Pavir.2NG279700, Pavir.6KG033300, Pavir.4KG335400, Pavir.8KG384400, Pavir.2NG192400, Pavir.3KG146500, Pavir.9KG023800, Pavir.1NG156600, Pavir.3NG049100,
Pavir.3NG280500, Pavir.8NG309800, Pavir.1NG492900, Pavir.5NG188500, Pavir.5KG689900, Pavir.J545200, Pavir.5NG439700, Pavir.3KG143000, Pavir.3KG475100, Pavir.1NG197500, Pavir.6NG023100, Pavir.3KG117500, Pavir.J512300, Pavir.7KG025700, Pavir.6NG299100, Pavir.9KG078500, Pavir.2NG559400, Pavir.5KG427300, Pavir.5KG011200, Pavir.5NG337600, Pavir.9NG540000, Pavir.6KG157900, Pavir.8KG184100, Pavir.1KG398300, Pavir.5KG182200,
Pavir.7NG304400, Pavir.4KG061800, Pavir.5KG335800, Pavir.5NG520000, Pavir.4KG382600, Pavir.7NG025900, Pavir.5KG236600, Pavir.1KG014100, Pavir.1KG018700, Pavir.3KG109100, Pavir.7NG293800, Pavir.1KG484800, Pavir.7NG286000, Pavir.6KG130100, Pavir.J000600, Pavir.4NG168000, Pavir.7NG415000, Pavir.6NG194600, Pavir.1NG026700, Pavir.1KG104300, Pavir.5KG424000, Pavir.1NG276400, Pavir.7NG313700, Pavir.2NG559600, Pavir.2NG258600,
Pavir.6KG224700, Pavir.J668100, Pavir.7KG388600, Pavir.4NG203900, Pavir.2NG052900, Pavir.2KG481600, Pavir.7KG374100, Pavir.1NG545100, Pavir.3NG242300, Pavir.5NG077500, Pavir.9NG652500, Pavir.4NG199600, Pavir.7NG288000, Pavir.4NG003700, Pavir.6KG374800, Pavir.3KG308800, Pavir.5KG754200, Pavir.2NG253900, Pavir.5KG493200, Pavir.5NG047700, Pavir.4KG245900, Pavir.7NG427200, Pavir.J265600, Pavir.5KG692400, Pavir.5KG106900,
Pavir.3KG026600, Pavir.3KG011900, Pavir.4NG054300, Pavir.3KG016200, Pavir.5NG515600, Pavir.4KG348800, Pavir.2KG360000, Pavir.6NG317500, Pavir.7NG106400, Pavir.9KG001300, Pavir.J740600, Pavir.9KG501300, Pavir.J440500, Pavir.5KG494600, Pavir.2KG586100, Pavir.2NG316500, Pavir.2NG355300, Pavir.5KG767500, Pavir.1NG320800, Pavir.5NG630500, Pavir.1KG485000, Pavir.5NG440700, Pavir.J268300, Pavir.4KG250300, Pavir.4KG191500,
Pavir.9NG074700, Pavir.7NG223600, Pavir.9NG081900, Pavir.7NG386100, Pavir.2NG407700, Pavir.8NG072600, Pavir.8NG230200, Pavir.9NG247400, Pavir.J500600, Pavir.1NG143500, Pavir.6KG031000, Pavir.J073500, Pavir.9NG070400, Pavir.7NG434900, Pavir.9NG323300, Pavir.1NG209400, Pavir.2NG378300, Pavir.9NG576600, Pavir.5NG647500, Pavir.4KG099200, Pavir.6NG322300, Pavir.5KG424300, Pavir.4NG049000, Pavir.4NG168800, Pavir.J488100,
Pavir.7NG322900, Pavir.2NG217900, Pavir.5NG332800, Pavir.5NG129600, Pavir.7NG347100, Pavir.5NG022000, Pavir.1KG091600, Pavir.2KG371200, Pavir.5NG135600, Pavir.4KG161800, Pavir.1KG273900, Pavir.8NG059500, Pavir.1NG476400, Pavir.8NG296400, Pavir.7KG272800, Pavir.5KG290200, Pavir.1NG118900, Pavir.8KG367300, Pavir.7NG297300, Pavir.1NG036900, Pavir.7NG336300, Pavir.5NG466600, Pavir.9KG295200, Pavir.J072100, Pavir.7KG293700,
Pavir.4KG061600, Pavir.9NG463200
